Acetyl-CoA biosynthesis in Phytoactinopolyspora halophila

Class: Metabolic intermediate biosynthesis. Proteins placed by automatic annotation (unreviewed entries).

Sub-pathway: acetyl-CoA from acetate
Step 1 of 2: acetate kinase (EC 2.7.2.1). Genes: ackA (DPM12_15385, A0A329QHJ9)
  acetate + ATP = acetyl phosphate + ADP [RHEA:11352]
Step 2 of 2: phosphate acetyltransferase (EC 2.3.1.8). Genes: DPM12_15395 (A0A329QHL5)
  acetyl-CoA + phosphate = acetyl phosphate + CoA [RHEA:19521]
